Organism: Solanum tuberosum
Source: MapMan bin assignment (Mercator4 v7, UniTato)

Genes assigned to this bin (1):
- Soltu.DM.04G005850

MapMan bin: 4 > 1 > 2 > 7
Identifier: 4.1.2.7
Parent bin: Amino acid metabolism > glutamate group amino acid biosynthesis > histidine biosynthesis
